One subsystem of EMBL GEMs Ruminobacter amylophilus DSM 1361, a genome-scale metabolic model of Ruminobacter amylophilus DSM 1361: 12 reactions and 8 genes.
The model file names no subsystems; reactions are grouped by the subsystem or pathway that their identifiers have in BiGG, VMH, KEGG or MetaCyc, so a group may be only a fragment of its pathway.

- H2O + Two linked disacharide pentapeptide and tripeptide murein units (uncrosslinked, middle of chain) → D-Alanine + Two linked disacharide tetrapeptide and tripeptide murein units (uncrosslinked, middle of chain) in the periplasm. Murein D,D-carboxypeptidase (murein5p3p) (periplasm) (EC 3.4.16.4), encoded by WP_093139940.1 or WP_093140881.1.
- 2 Undecaprenyl-diphospho-N-acetylmuramoyl-(N-acetylglucosamine)-L-ala-D-glu-meso-2,6-diaminopimeloyl-D-ala-D-ala [cytosol] → 2 H+ [cytosol] + 2 Undecaprenyl diphosphate [cytosol] + Two linked disacharide pentapeptide murein units (uncrosslinked, middle of chain) [periplasm]. Murein polymerizing transglycosylase, encoded by WP_093139859.1 or WP_093140264.1 or WP_093142955.1 or (WP_093139859.1 and WP_093141005.1) or (WP_093140264.1 and WP_093141005.1) or (WP_093141005.1 and WP_093142955.1).
- Two linked disacharide pentapeptide murein units (uncrosslinked, middle of chain) → D-Alanine + Two disacharide linked murein units, pentapeptide crosslinked tetrapeptide (A2pm->D-ala) (middle of chain) in the periplasm. Murein crosslinking transpeptidase 1A:(A2pm->D-ala) (periplasm), encoded by WP_051621674.1 or WP_093139756.1 or WP_093139859.1 or WP_093142955.1.
- H2O + Two disacharide linked murein units, pentapeptide crosslinked tetrapeptide (A2pm->D-ala) (middle of chain) → D-Alanine + Two disacharide linked murein units, tetrapeptide corsslinked tetrapeptide (A2pm->D-ala) (middle of chain) in the periplasm. Murein D,D-carboxypeptidase (murein5px4p) (periplasm) (EC 3.4.16.4), encoded by WP_093139940.1 or WP_093140881.1.
- H2O + Two disacharide linked murein units, pentapeptide crosslinked tetrapeptide (A2pm->D-ala) (middle of chain) → D-Alanyl-D-alanine + Two disacharide linked murein units, tripeptide crosslinked tetrapeptide (A2pm->D-ala) (middle of chain) in the periplasm. Murein L,D-carboxypeptidase (murein5px4p) (periplasm) (EC 3.4.17.13), no gene assigned.
- Two linked disacharide pentapeptide murein units (uncrosslinked, middle of chain) → D-Alanyl-D-alanine + Two disacharide linked murein units, pentapeptide corsslinked tripeptide (A2pm->A2pm) (middle of chain) in the periplasm. Murein crosslinking transpeptidase 1B:(A2pm->A2pm) (periplasm), encoded by WP_093139859.1 or WP_093142955.1.
- H2O + Two disacharide linked murein units, pentapeptide corsslinked tripeptide (A2pm->A2pm) (middle of chain) → D-Alanyl-D-alanine + Two disacharide linked murein units, tripeptide crosslinked tripeptide (A2pm->A2pm) (middle of chain) in the periplasm. Murein L,D-carboxypeptidase (murein5px3p) (periplasm) (EC 3.4.17.13), no gene assigned.
- H2O + Two linked disacharide pentapeptide murein units (uncrosslinked, middle of chain) → D-Alanine + Two linked disacharide pentapeptide and tetrapeptide murein units (uncrosslinked, middle of chain) in the periplasm. Murein D,D-carboxypeptidase (murein5p5p) (periplasm) (EC 3.4.16.4), encoded by WP_093139940.1 or WP_093140881.1.
- H2O + Two linked disacharide pentapeptide and tetrapeptide murein units (uncrosslinked, middle of chain) → D-Alanine + Two linked disacharide tetrapeptide murein units (uncrosslinked, middle of chain) in the periplasm. Murein D,D-carboxypeptidase (murein5p4p) (periplasm) (EC 3.4.16.4), encoded by WP_093139940.1 or WP_093140881.1.
- Undecaprenyl-diphospho-N-acetylmuramoyl-(N-acetylglucosamine)-L-ala-D-glu-meso-2,6-diaminopimeloyl-D-ala-D-ala [cytosol] + Two linked disacharide pentapeptide murein units (uncrosslinked, middle of chain) [periplasm] → H+ [cytosol] + Undecaprenyl diphosphate [cytosol] + Three linked disacharide pentapeptide murein units (uncrosslinked, middle of chain) [periplasm]. Murein polymerizing transglycosylase 2 (three linked units), encoded by WP_093139859.1 or WP_093140264.1 or WP_093142955.1 or (WP_093139859.1 and WP_093141005.1) or (WP_093140264.1 and WP_093141005.1) or (WP_093141005.1 and WP_093142955.1).
- Three linked disacharide pentapeptide murein units (uncrosslinked, middle of chain) → 2 D-Alanine + Three disacharide linked murein units (pentapeptide crosslinked tetrapeptide (A2pm->D-ala) tetrapeptide corsslinked tetrapeptide (A2pm->D-ala)) (middle of chain) in the periplasm. Murein crosslinking transpeptidase 1A:(A2pm->D-ala) (periplasm), encoded by WP_051621674.1 or WP_093139756.1 or WP_093139859.1 or WP_093142955.1.
- H2O + Three disacharide linked murein units (pentapeptide crosslinked tetrapeptide (A2pm->D-ala) tetrapeptide corsslinked tetrapeptide (A2pm->D-ala)) (middle of chain) → D-Alanine + Three disacharide linked murein units (tetrapeptide crosslinked tetrapeptide (A2pm->D-ala) & tetrapeptide corsslinked tetrapeptide (A2pm->D-ala)) (middle of chain) in the periplasm. Murein D,D-carboxypeptidase (murein5px4px4p) (periplasm) (EC 3.4.16.4), encoded by WP_093139940.1 or WP_093140881.1.

Genes: WP_051621674.1, WP_093139756.1, WP_093139859.1, WP_093142955.1, WP_093139940.1, WP_093140881.1, WP_093140264.1, WP_093141005.1

Subsystem: Murein Biosynthesis